Phosphatidylinositol phosphate biosynthesis in Chloropsis hardwickii

Class: Phospholipid metabolism. Proteins placed by automatic annotation (unreviewed entries).

Member: phosphatidylinositol-4,5-bisphosphate 3-kinase (EC 2.7.1.153); phosphatidylinositol 3-kinase (EC 2.7.1.137). Genes: Pik3cd (CHLHAR_R01637, A0A850UPY2)
  a 1,2-diacyl-sn-glycero-3-phospho-(1D-myo-inositol-4,5-bisphosphate) + ATP = a 1,2-diacyl-sn-glycero-3-phospho-(1D-myo-inositol-3,4,5-trisphosphate) + ADP + H(+) [RHEA:21292]
  a 1,2-diacyl-sn-glycero-3-phospho-(1D-myo-inositol) + ATP = a 1,2-diacyl-sn-glycero-3-phospho-(1D-myo-inositol-3-phosphate) + ADP + H(+) [RHEA:12709]
  1-octadecanoyl-2-(5Z,8Z,11Z,14Z)-eicosatetraenoyl-sn-glycero-3-phospho-1D-myo-inositol 4,5-bisphosphate + ATP = 1-octadecanoyl-2-(5Z,8Z,11Z,14Z-eicosatetraenoyl)-sn-glycero-3-phospho-(1D-myo-inositol 3,4,5-triphosphate) + ADP + H(+) [RHEA:43396]
Member: phosphatidylinositol-4,5-bisphosphate 3-kinase (EC 2.7.1.153); non-specific serine/threonine protein kinase (EC 2.7.11.1); phosphatidylinositol 3-kinase (EC 2.7.1.137); phosphatidylinositol-4-phosphate 3-kinase (EC 2.7.1.154). Genes: Pik3cg (CHLHAR_R02085, A0A850UT68)
  a 1,2-diacyl-sn-glycero-3-phospho-(1D-myo-inositol-4,5-bisphosphate) + ATP = a 1,2-diacyl-sn-glycero-3-phospho-(1D-myo-inositol-3,4,5-trisphosphate) + ADP + H(+) [RHEA:21292]
  L-seryl-[protein] + ATP = O-phospho-L-seryl-[protein] + ADP + H(+) [RHEA:17989]
  a 1,2-diacyl-sn-glycero-3-phospho-(1D-myo-inositol) + ATP = a 1,2-diacyl-sn-glycero-3-phospho-(1D-myo-inositol-3-phosphate) + ADP + H(+) [RHEA:12709]
  a 1,2-diacyl-sn-glycero-3-phospho-(1D-myo-inositol 4-phosphate) + ATP = a 1,2-diacyl-sn-glycero-3-phospho-(1D-myo-inositol-3,4-bisphosphate) + ADP + H(+) [RHEA:18373]
